Organism: Mus musculus
Source: Rat Genome Database disease ontology annotations
Evidence codes: ISO sequence orthology

Genes annotated directly (2):
- A4galt (alpha 1,4-galactosyltransferase): ISO from ClinVar PMID:28492532
- Col1a1 (collagen, type I, alpha 1): ISO from CTD; ISO from OMIM; ISO from ClinVar PMID:10739762; 2 more

Further genes annotated to more specific terms (2):
Fam111a, Tbce

Disease: Caffey disease
A bone inflammation disease that causes bone changes, soft tissue swelling and irritability in infants. The disease has been associated with COL1A1 gene. It has symptom soft-tissue swelling, has symptom bone lesions, and has symptom irritability.
Identifier: DOID:4257
Synonyms: Caffey De Toni Silvermann Syndrome; congenital cortical hyperostoses; cortical congenital hyperostosis; Familial Caffey's Disease; Familial Caffey Disease; Familial Caffeys Disease
Parent terms: is a hyperostosis; is a osteochondrodysplasia; is a bone inflammation disease; is a Infant, Newborn, Diseases
Child terms with annotated genes: Kenny-Caffey syndrome (2)
